Streptomyces gardneri ATCC 15439

Carbohydrate-active enzymes of this genome, by CAZy family (locus or protein name [GenBank protein]).
Taxonomy ID: 66892
Lineage: cellular organisms; Bacteria; Bacillati; Actinomycetota; Actinomycetes; Kitasatosporales; Streptomycetaceae; Streptomyces
Glycoside Hydrolases (GH) in 139 proteins; GlycosylTransferases (GT) in 68 proteins; Polysaccharide Lyases (PL) in 12 proteins; Carbohydrate Esterases (CE) in 11 proteins; Auxiliary Activitys (AA) in 3 proteins; Carbohydrate-Binding Modules (CBM) in 74 proteins

GH1
  H4W23_04980 [QPK44028.1]
  H4W23_36955 [QPK49646.1]
  H4W23_39505 [QPK50088.1]
  H4W23_04950 [QPK44022.1]
  H4W23_33540 [QPK49078.1]
  H4W23_03260 (fragment) [QPK50321.1]
GH2
  H4W23_33615 [QPK49091.1]
GH3
  H4W23_03180 [QPK43712.1]
  H4W23_06335 [QPK50382.1]
  H4W23_12435 [QPK45364.1]
  H4W23_14705 [QPK45761.1]
  H4W23_25515 [QPK50711.1]
  H4W23_27125 [QPK47945.1]
  H4W23_26910 [QPK47906.1]
GH3+CBM6
  H4W23_33775 [QPK49117.1]
GH4
  H4W23_32395 [QPK48882.1]
  H4W23_14375 [QPK45703.1]
GH5
  H4W23_27075 [QPK47935.1]
  H4W23_06520 [QPK44296.1]
  H4W23_37345 [QPK49710.1]
  H4W23_02360 [QPK50297.1]
  H4W23_36495 [QPK49566.1]
GH6
  H4W23_15115 [QPK45835.1]
  H4W23_03270 [QPK43728.1]
  H4W23_03275 [QPK43729.1]
  H4W23_27655 [QPK48039.1]
GH9+CBM2
  H4W23_03280 [QPK43730.1]
GH10
  H4W23_03150 [QPK43706.1]
GH10+CBM13
  H4W23_03190 [QPK43714.1]
GH10+CBM2
  H4W23_14935 [QPK45805.1]
GH13
  H4W23_27805 [QPK48067.1]
  H4W23_27800 (TreS) [QPK48066.1]
  H4W23_38935 [QPK49997.1]
  H4W23_11250 [QPK45156.1]
  H4W23_30530 (TreY) [QPK48553.1]
  H4W23_02350 [QPK43576.1]
GH13+CBM20
  H4W23_11240 [QPK45154.1]
GH13+CBM41+CBM41+CBM48+GH13
  H4W23_11235 (PulA) [QPK45153.1]
GH15
  H4W23_09290 [QPK44787.1]
  H4W23_36610 [QPK49588.1]
  H4W23_08955 [QPK44728.1]
  H4W23_04630 [QPK43967.1]
GH16
  H4W23_01070 [QPK43365.1]
  H4W23_17620 [QPK46270.1]
GH16+CBM13
  H4W23_39465 [QPK50082.1]
GH18
  H4W23_26180 [QPK47776.1]
  H4W23_38405 [QPK49900.1]
GH18+CBM5
  H4W23_07130 [QPK44401.1]
  H4W23_15060 [QPK45827.1]
GH20
  H4W23_25000 [QPK50702.1]
  H4W23_14890 [QPK45798.1]
  H4W23_15680 [QPK45935.1]
  H4W23_02715 [QPK43632.1]
GH23
  H4W23_21625 [QPK46952.1]
  H4W23_12895 [QPK45440.1]
GH25
  H4W23_27190 [QPK47958.1]
  H4W23_19300 [QPK46566.1]
GH26
  H4W23_16220 [QPK46028.1]
GH30
  H4W23_03155 [QPK43707.1]
GH30+CBM13
  H4W23_39470 [QPK50956.1]
GH31
  H4W23_06855 [QPK44351.1]
  H4W23_33725 (YicI) [QPK49109.1]
GH31+CBM32
  H4W23_06550 [QPK44302.1]
GH31+CBM51
  H4W23_08215 [QPK44595.1]
GH33
  H4W23_03825 [QPK43827.1]
GH35
  H4W23_10160 [QPK44947.1]
  H4W23_02355 [QPK43577.1]
GH36
  H4W23_37280 [QPK49699.1]
  H4W23_37340 [QPK50915.1]
  H4W23_02385 [QPK43580.1]
  H4W23_37000 [QPK49654.1]
GH38
  H4W23_02345 [QPK43575.1]
  H4W23_06515 [QPK44295.1]
GH42
  H4W23_33795 [QPK49121.1]
  H4W23_33865 [QPK49132.1]
GH43+CBM35
  H4W23_04875 [QPK50354.1]
GH43+CBM91
  H4W23_03185 [QPK43713.1]
  H4W23_33685 [QPK50850.1]
GH51
  H4W23_33580 [QPK49086.1]
GH64
  H4W23_02535 [QPK43606.1]
GH65
  H4W23_34785 [QPK49276.1]
  H4W23_04260 [QPK43904.1]
GH74+CBM2
  H4W23_14940 [QPK45806.1]
GH77
  H4W23_14330 (MalQ) [QPK45694.1]
GH81
  H4W23_36975 [QPK49649.1]
GH84
  H4W23_25465 [QPK47651.1]
GH84+CBM32
  H4W23_14340 [QPK45696.1]
GH87
  H4W23_38940 [QPK49998.1]
GH89
  H4W23_06570 [QPK44306.1]
GH95
  H4W23_33800 [QPK49122.1]
GH101+CBM51
  H4W23_28335 [QPK48167.1]
GH109
  H4W23_32890 [QPK48970.1]
  H4W23_05905 [QPK44187.1]
GH114
  H4W23_11000 [QPK45107.1]
GH135
  H4W23_11005 (fragment) [QPK45108.1]
GH154
  H4W23_24545 [QPK47484.1]
GH171
  H4W23_08400 [QPK44629.1]
GH176
  H4W23_29635 [QPK48393.1]
GH178
  H4W23_12030 [QPK45291.1]
GH184
  H4W23_35395 [QPK49371.1]
  H4W23_26390 [QPK47813.1]
GHnc
  H4W23_10055 [QPK44927.1]
  H4W23_12100 [QPK45304.1]
  H4W23_26010 [QPK47746.1]
  H4W23_25700 [QPK47691.1]
  H4W23_25800 [QPK47708.1]
  H4W23_01505 [QPK50280.1]
  H4W23_09125 [QPK44756.1]
  H4W23_33265 [QPK49033.1]
  H4W23_26605 [QPK47853.1]
GHnc+CBM50
  H4W23_16405 [QPK46060.1]
  H4W23_16400 [QPK46059.1]
  H4W23_35455 [QPK49381.1]
  H4W23_08830 [QPK50419.1]
GT1
  H4W23_25525 [QPK47660.1]
  H4W23_11680 (fragment) [QPK45231.1]
  H4W23_02950 (MgT) [QPK43673.1]
  H4W23_02540 [QPK50302.1]
GT2
  H4W23_29775 [QPK48420.1]
  H4W23_15405 [QPK45882.1]
  H4W23_14010 [QPK45633.1]
  H4W23_16240 [QPK46031.1]
  H4W23_14050 [QPK45641.1]
  H4W23_16435 [QPK46065.1]
  H4W23_37590 [QPK49753.1]
  H4W23_14135 [QPK45658.1]
  H4W23_14055 [QPK45642.1]
  H4W23_17640 [QPK50569.1]
  H4W23_13985 [QPK45628.1]
  H4W23_08605 [QPK44665.1]
  H4W23_25050 [QPK47575.1]
  H4W23_27645 [QPK48037.1]
  H4W23_14005 [QPK45632.1]
  H4W23_04635 [QPK43968.1]
  H4W23_16075 [QPK46002.1]
  H4W23_07020 [QPK50394.1]
  H4W23_20935 [QPK46846.1]
  H4W23_17645 [QPK50570.1]
  H4W23_35160 [QPK50878.1]
  H4W23_17630 [QPK50568.1]
GT4
  H4W23_37710 [QPK49774.1]
  H4W23_12040 [QPK45293.1]
  H4W23_37625 [QPK49760.1]
  H4W23_22735 [QPK50666.1]
  H4W23_08980 [QPK44733.1]
  H4W23_10790 [QPK45067.1]
  H4W23_06960 [QPK50393.1]
  H4W23_08800 [QPK44700.1]
  H4W23_06965 [QPK44372.1]
  H4W23_34900 [QPK49294.1]
  H4W23_11015 (PelF) [QPK45110.1]
  H4W23_25740 [QPK47698.1]
  H4W23_14045 [QPK45640.1]
  H4W23_26590 [QPK50731.1]
  H4W23_37665 [QPK49768.1]
  H4W23_04645 [QPK43970.1]
  H4W23_25715 [QPK47694.1]
  H4W23_07500 [QPK44471.1]
  H4W23_14000 [QPK45631.1]
  H4W23_04655 [QPK43972.1]
  H4W23_21905 (MshA) [QPK47001.1]
GT20
  H4W23_22375 [QPK47090.1]
GT28
  H4W23_10530 (MurG) [QPK45017.1]
GT35
  H4W23_27840 (GlgP) [QPK48074.1]
GT39
  H4W23_16810 [QPK46128.1]
GT51
  H4W23_20440 [QPK46760.1]
  H4W23_18835 [QPK46481.1]
  H4W23_26055 [QPK47754.1]
  H4W23_15325 [QPK45867.1]
GT81
  H4W23_15855 [QPK45966.1]
  H4W23_22385 [QPK47092.1]
GT87
  H4W23_13895 [QPK45613.1]
GT119
  H4W23_10535 (FtsW) [QPK45018.1]
  H4W23_14070 (RodA) [QPK45645.1]
  H4W23_20185 [QPK46717.1]
  H4W23_27280 [QPK47974.1]
GT121
  H4W23_25730 [QPK47696.1]
GTnc
  H4W23_16015 [QPK45991.1]
  H4W23_25980 [QPK47740.1]
  H4W23_32700 [QPK50831.1]
  H4W23_18895 [QPK50595.1]
PL1
  H4W23_37040 [QPK49662.1]
  H4W23_33670 [QPK49100.1]
PL3
  H4W23_12470 [QPK45370.1]
PL4
  H4W23_33655 [QPK49097.1]
PL6
  H4W23_36925 [QPK49641.1]
PL8
  H4W23_28340 [QPK48168.1]
PL11
  H4W23_04500 [QPK50341.1]
PL12
  H4W23_37640 [QPK49763.1]
PL26
  H4W23_33605 [QPK49090.1]
PL31
  H4W23_37250 [QPK50912.1]
PLnc
  H4W23_21915 [QPK47003.1]
CE4
  H4W23_36030 [QPK49482.1]
  H4W23_18520 [QPK46426.1]
  H4W23_37830 [QPK49796.1]
  H4W23_35580 [QPK49401.1]
CE4+GT2
  H4W23_33275 [QPK50840.1]
CE7
  H4W23_34065 [QPK49169.1]
CE8
  H4W23_33665 [QPK49099.1]
CE9
  H4W23_22340 (NagA) [QPK47083.1]
CE12
  H4W23_33675 [QPK49101.1]
CE14
  H4W23_25640 (McA) [QPK47680.1]
  H4W23_26320 (MshB) [QPK47800.1]
AA10
  H4W23_08680 [QPK44677.1]
  H4W23_15095 [QPK50514.1]
  H4W23_27185 [QPK47957.1]
CBM2+GH18
  H4W23_14970 [QPK45810.1]
  H4W23_27480 [QPK50749.1]
CBM2+GH48
  H4W23_33575 [QPK49085.1]
CBM2+GH5
  H4W23_33570 [QPK49084.1]
CBM2+GH6
  H4W23_33565 [QPK49083.1]
CBM3+GHnc
  H4W23_02720 [QPK43633.1]
CBM5+GH19
  H4W23_19040 [QPK46518.1]
CBM6
  H4W23_32305 [QPK50822.1]
CBM11+GH3
  H4W23_39475 [QPK50083.1]
CBM12
  H4W23_23685 [QPK47332.1]
  H4W23_36950 [QPK49645.1]
CBM13
  H4W23_39755 [QPK50129.1]
  H4W23_33235 [QPK49029.1]
  H4W23_04165 [QPK43889.1]
  H4W23_05620 [QPK44138.1]
  H4W23_39860 [QPK50962.1]
  H4W23_08530 [QPK50414.1]
  H4W23_04870 [QPK44007.1]
  H4W23_01625 [QPK43459.1]
  H4W23_26075 [QPK47758.1]
  H4W23_32195 [QPK48848.1]
  H4W23_31185 [QPK48666.1]
  H4W23_30450 [QPK48541.1]
CBM13+CBM13
  H4W23_03750 [QPK43816.1]
CBM13+GH62
  H4W23_03130 [QPK43703.1]
CBM16+GH18
  H4W23_25900 [QPK47726.1]
  H4W23_28915 [QPK48267.1]
CBM25+CBM25+GH13
  H4W23_36815 [QPK49622.1]
CBM32
  H4W23_39500 [QPK50087.1]
  H4W23_09930 [QPK44905.1]
  H4W23_04045 [QPK43866.1]
CBM32+CBM32
  H4W23_33250 [QPK50838.1]
CBM32+CBM32+CBM32+GH87
  H4W23_38955 [QPK50001.1]
CBM32+CBM32+GH87
  H4W23_38950 [QPK50000.1]
CBM32+GH158+CBM32
  H4W23_04960 [QPK44024.1]
CBM32+GH55
  H4W23_04965 [QPK44025.1]
CBM32+GH8
  H4W23_04710 [QPK43981.1]
CBM32+GH85
  H4W23_06545 [QPK44301.1]
CBM35
  H4W23_22330 [QPK47081.1]
CBM35+PL9
  H4W23_36935 [QPK49643.1]
CBM48+GH13
  H4W23_27900 (GlgX) [QPK48086.1]
  H4W23_34515 [QPK49232.1]
  H4W23_27790 (GlgB) [QPK48064.1]
  H4W23_30505 (TreZ) [QPK50794.1]
  H4W23_30540 (GlgX) [QPK48554.1]
CBM50
  H4W23_32780 [QPK48952.1]
CBM50+GHnc
  H4W23_38085 [QPK49842.1]
CBM51+CBM51
  H4W23_38970 [QPK50004.1]
CBM61+GH53
  H4W23_33855 [QPK49130.1]
CBMnc
  H4W23_23435 [QPK47286.1]
  H4W23_39095 [QPK50023.1]